A KEGG organism pathway
Organism: Nocardioides euryhalodurans (Prokaryotes > Bacteria > Actinomycetota > Nocardioides)
Derived from the reference map by orthology, which does not show that the pathway is active here.

Reaction sequence 1 (genes listed for only part of it):
(1) CO2 + D-Ribulose 1,5-bisphosphate => 3-Phospho-D-glycerate. Reaction R00024. No gene is listed for this step.
(2) 3-Phospho-D-glycerate => 3-Phospho-D-glyceroyl phosphate. ATP + 3-Phospho-D-glycerate <=> ADP + 3-Phospho-D-glyceroyl phosphate (R01512, EC 2.7.2.3). Catalysed by phosphoglycerate kinase: EXE57_01230.
(3) 3-Phospho-D-glyceroyl phosphate => D-Glyceraldehyde 3-phosphate. D-Glyceraldehyde 3-phosphate + Orthophosphate + NAD+ <=> 3-Phospho-D-glyceroyl phosphate + NADH + H+ (R01061, EC 1.2.1.12). Catalysed by glyceraldehyde 3-phosphate dehydrogenase (phosphorylating): gap (EXE57_01225).
(4) D-Glyceraldehyde 3-phosphate <=> Glycerone phosphate (R01015, EC 5.3.1.1). Catalysed by triosephosphate isomerase (TIM): EXE57_01235.
(5) D-Glyceraldehyde 3-phosphate + Glycerone phosphate => D-Fructose 1,6-bisphosphate. D-Fructose 1,6-bisphosphate <=> Glycerone phosphate + D-Glyceraldehyde 3-phosphate (R01068, EC 4.1.2.13). Catalysed by fructose-bisphosphate aldolase, class I: EXE57_03985; fructose-bisphosphate aldolase, class II: fbaA (EXE57_13845).
(6) D-Fructose 1,6-bisphosphate => D-Fructose 6-phosphate. D-Fructose 1,6-bisphosphate + H2O <=> D-Fructose 6-phosphate + Orthophosphate (R00762, EC 3.1.3.11). Catalysed by fructose-1,6-bisphosphatase II: glpX (EXE57_16185).
(7) D-Fructose 6-phosphate + D-Glyceraldehyde 3-phosphate <=> D-Erythrose 4-phosphate + D-Xylulose 5-phosphate (R01067, EC 2.2.1.1). Catalysed by transketolase: EXE57_01280.
(8) D-Erythrose 4-phosphate + Glycerone phosphate => Sedoheptulose 1,7-bisphosphate. Sedoheptulose 1,7-bisphosphate <=> Glycerone phosphate + D-Erythrose 4-phosphate (R01829, EC 4.1.2.13). Catalysed by fructose-bisphosphate aldolase, class I: EXE57_03985; fructose-bisphosphate aldolase, class II: fbaA.
(9) From the product of step 7: D-Erythrose 4-phosphate + D-Fructose 6-phosphate => Sedoheptulose 7-phosphate + D-Glyceraldehyde 3-phosphate. Sedoheptulose 7-phosphate + D-Glyceraldehyde 3-phosphate <=> D-Erythrose 4-phosphate + D-Fructose 6-phosphate (R08575, EC 2.2.1.2). Catalysed by transaldolase: tal (EXE57_01275).
(10) From the product of step 8: Sedoheptulose 1,7-bisphosphate => Sedoheptulose 7-phosphate. Reaction R01845. No gene is listed for this step.
(11) Sedoheptulose 7-phosphate + D-Glyceraldehyde 3-phosphate <=> D-Ribose 5-phosphate + D-Xylulose 5-phosphate (R01641, EC 2.2.1.1). Catalysed by transketolase: EXE57_01280.
(12) D-Ribose 5-phosphate <=> D-Ribulose 5-phosphate (R01056, EC 5.3.1.6). Catalysed by ribose 5-phosphate isomerase B: rpiB (EXE57_15275), EXE57_17755.
(13) From the product of step 11: D-Xylulose 5-phosphate => D-Ribulose 5-phosphate. D-Ribulose 5-phosphate <=> D-Xylulose 5-phosphate (R01529, EC 5.1.3.1). Catalysed by ribulose-phosphate 3-epimerase: rpe (EXE57_02870).
(14) D-Ribulose 5-phosphate => D-Ribulose 1,5-bisphosphate. Reaction R01523. No gene is listed for this step.

Further reactions:
Oxaloacetate => (S)-Malate. (S)-Malate + NAD+ <=> Oxaloacetate + NADH + H+ (R00342, EC 1.1.1.37). Catalysed by malate dehydrogenase: EXE57_07280.
Pyruvate => Phosphoenolpyruvate. ATP + Pyruvate + Orthophosphate <=> AMP + Phosphoenolpyruvate + Diphosphate (R00206, EC 2.7.9.1). Catalysed by pyruvate, orthophosphate dikinase: EXE57_04910.

Name of this pathway: Carbon fixation in photosynthetic organisms - Nocardioides euryhalodurans
KEGG pathway noy00710
Class: Metabolism > Energy metabolism
